Transport, Outer Membrane Porin in Sunxiuqinia elliptica CGMCC 1 9156
Subsystem of EMBL GEMs Sunxiuqinia elliptica CGMCC 1 9156, a genome-scale metabolic model of Sunxiuqinia elliptica CGMCC 1 9156. It holds 67 reactions and 4 genes.
The model file names no subsystems; reactions are grouped by the subsystem or pathway that their identifiers have in BiGG, VMH, KEGG or MetaCyc, so a group may be only a fragment of its pathway.

reaction | equation | compartment | EC | gene rule | PMID
5-Dehydro-D-gluconate transport via diffusion (extracellular to periplasm) | 5-Dehydro-D-gluconate [extracellular space] ⇌ 5-Dehydro-D-gluconate [periplasm] | several | - | - | -
Acetate transport via diffusion (extracellular to periplasm) | Acetate [extracellular space] ⇌ Acetate [periplasm] | several | - | WP_093920494.1 or WP_093920749.1 | -
Adenine transport via diffusion (extracellular to periplasm) | Adenine [extracellular space] ⇌ Adenine [periplasm] | several | - | - | -
D-alanyl-D-alanine (DalaDala) transport via diffusion (extracellular to periplasm) | D-Alanyl-D-alanine [extracellular space] ⇌ D-Alanyl-D-alanine [periplasm] | several | - | - | -
L-asparagine transport via diffusion (extracellular to periplasm) | L-Asparagine [extracellular space] ⇌ L-Asparagine [periplasm] | several | - | - | -
Arsenite transport via diffusion (extracellular to periplasm) | Arsenite [extracellular space] ⇌ Arsenite [periplasm] | several | - | - | -
Butyrate transport via diffusion (extracellular to periplasm) | Butyrate (n-C4:0) [extracellular space] ⇌ Butyrate (n-C4:0) [periplasm] | several | - | WP_093920494.1 or WP_093920749.1 | -
Calcium (Ca+2) transport via diffusion (extracellular to periplasm) | Calcium [extracellular space] ⇌ Calcium [periplasm] | several | 3.6.3.8 | WP_093920494.1 or WP_093920749.1 | -
Cadmium (Cd+2) transport via diffusion (extracellular to periplasm) | Cadmium [extracellular space] ⇌ Cadmium [periplasm] | several | - | WP_093920494.1 or WP_093920749.1 | -
Choline transport via diffusion (extracellular to periplasm) | Choline [extracellular space] ⇌ Choline [periplasm] | several | - | - | -
Cellobiose transport transport via diffusion extracellular to periplasm | Cellobiose [extracellular space] ⇌ Cellobiose [periplasm] | several | - | WP_093919854.1 | -
Cellobiose transport via permease | Cellobiose [periplasm] → Cellobiose [cytosol] | several | - | - | -
Chloride (Cl-1) transport via diffusion (extracellular to periplasm) | Chloride [extracellular space] ⇌ Chloride [periplasm] | several | - | WP_093920494.1 or WP_093920749.1 | -
CO2 transport via diffusion (extracellular to periplasm) | CO2 [extracellular space] ⇌ CO2 [periplasm] | several | - | WP_093920494.1 or WP_093920749.1 | -
Cobalt (Co+2) transport via diffusion (extracellular to periplasm) | Co2+ [extracellular space] ⇌ Co2+ [periplasm] | several | - | WP_093920494.1 or WP_093920749.1 | -
Cytosine transport via diffusion (extracellular to periplasm) | Cytosine [extracellular space] ⇌ Cytosine [periplasm] | several | - | - | -
Copper (Cu+2) transport via diffusion (extracellular to periplasm) | Cu2+ [extracellular space] ⇌ Cu2+ [periplasm] | several | - | WP_093920494.1 or WP_093920749.1 | -
D-arabinose transport via diffusion (extracellular to periplasm) | D Arabinose [extracellular space] ⇌ D Arabinose [periplasm] | several | - | WP_093919854.1 | -
Decanoate transport via diffusion (extracellular to periplasm) | Decanoate (n-C10:0) [extracellular space] ⇌ Decanoate (n-C10:0) [periplasm] | several | - | - | -
Ethanol transport via diffusion (extracellular to periplasm) | Ethanol [extracellular space] ⇌ Ethanol [periplasm] | several | - | WP_093920494.1 or WP_093920749.1 | -
Iron (II) transport via diffusion (extracellular to periplasm) | Fe2+ [extracellular space] ⇌ Fe2+ [periplasm] | several | - | WP_093920494.1 or WP_093920749.1 | -
Formate transport via diffusion (extracellular to periplasm) | Formate [extracellular space] ⇌ Formate [periplasm] | several | - | WP_093920494.1 or WP_093920749.1 | -
D-fructose transport via diffusion (extracellular to periplasm) | D-Fructose [extracellular space] ⇌ D-Fructose [periplasm] | several | - | - | -
L-fucose transport via diffusion (extracellular to periplasm) | L-Fucose [extracellular space] ⇌ L-Fucose [periplasm] | several | - | - | -
Glycero-3-phosphoethanolamine transport via diffusion (extracellular to periplasm) | Sn-Glycero-3-phosphoethanolamine [extracellular space] ⇌ Sn-Glycero-3-phosphoethanolamine [periplasm] | several | - | - | -
D-galactose transport via diffusion (extracellular to periplasm) | D-Galactose [extracellular space] ⇌ D-Galactose [periplasm] | several | - | - | -
D-galacturonate transport via diffusion (extracellular to periplasm) | D-Galacturonate [extracellular space] ⇌ D-Galacturonate [periplasm] | several | - | WP_093920494.1 or WP_093920749.1 | -
D-glucuronat transport via diffusion (extracellular to periplasm) | D-Glucuronate [extracellular space] ⇌ D-Glucuronate [periplasm] | several | - | WP_093920494.1 or WP_093920749.1 | -
L-glutamine transport via diffusion (extracellular to periplasm) | L-Glutamine [extracellular space] ⇌ L-Glutamine [periplasm] | several | - | - | -
Glycerol transport via diffusion (extracellular to periplasm) | Glycerol [extracellular space] ⇌ Glycerol [periplasm] | several | - | WP_093920494.1 or WP_093920749.1 | -
H2O transport via diffusion (extracellular to periplasm) | H2O [extracellular space] ⇌ H2O [periplasm] | several | - | WP_093918347.1 or WP_093920494.1 or WP_093920749.1 (can also be spontaneous) | -
Hydrogen transport via diffusion (extracellular to periplasm) | H2 [extracellular space] ⇌ H2 [periplasm] | several | - | WP_093920494.1 or WP_093920749.1 | -
Proton transport via diffusion (extracellular to periplasm) | H+ [extracellular space] ⇌ H+ [periplasm] | several | - | WP_093920494.1 or WP_093920749.1 | -
Hexanoate transport via diffusion (extracellular to periplasm) | Hexanoate (n-C6:0) [extracellular space] ⇌ Hexanoate (n-C6:0) [periplasm] | several | - | - | -
Hypoxanthine transport via diffusion (extracellular to periplasm) | Hypoxanthine [extracellular space] ⇌ Hypoxanthine [periplasm] | several | - | WP_093920494.1 or WP_093920749.1 | -
L-idonate transport via diffusion (extracellular to periplasm) | L-Idonate [extracellular space] ⇌ L-Idonate [periplasm] | several | - | - | -
L-isoleucine transport via diffusion (extracellular to periplasm) | L-Isoleucine [extracellular space] ⇌ L-Isoleucine [periplasm] | several | - | WP_093920494.1 or WP_093920749.1 | -
Inositol transport via diffusion (extracellular to periplasm) | Myo-Inositol [extracellular space] ⇌ Myo-Inositol [periplasm] | several | - | - | -
Potassium transport via diffusion (extracellular to periplasm) | Potassium [extracellular space] ⇌ Potassium [periplasm] | several | - | WP_093920494.1 or WP_093920749.1 | -
L-alanyl-D-glutamate transport via diffusion (extracellular to periplasm) | L-alanine-D-glutamate [extracellular space] ⇌ L-alanine-D-glutamate [periplasm] | several | - | - | -
Lactose transport via diffusion (extracellular to periplasm) | Lactose [extracellular space] ⇌ Lactose [periplasm] | several | - | - | -
L-leucine transport via diffusion (extracellular to periplasm) | L-Leucine [extracellular space] ⇌ L-Leucine [periplasm] | several | - | WP_093920494.1 or WP_093920749.1 | -
L-Lyxose transport via diffusion (extracellular to periplasm) | L-Lyxose [extracellular space] ⇌ L-Lyxose [periplasm] | several | - | - | -
Methanol transport via diffusion (extracellular to periplasm) | Methanol [extracellular space] ⇌ Methanol [periplasm] | several | - | WP_093920494.1 or WP_093920749.1 | -
Magnesium (Mg+2) transport via diffusion (extracellular to periplasm) | Magnesium [extracellular space] ⇌ Magnesium [periplasm] | several | - | WP_093920494.1 or WP_093920749.1 | -
Manganese (Mn+2) transport via diffusion (extracellular to periplasm) | Mn2+ [extracellular space] ⇌ Mn2+ [periplasm] | several | - | WP_093920494.1 or WP_093920749.1 | -
Molybdate transport via diffusion (extracellular to periplasm) | Molybdate [extracellular space] ⇌ Molybdate [periplasm] | several | - | WP_093920494.1 or WP_093920749.1 | -
Nitrious oxide transport via diffusion (extracellular to periplasm) | Nitrous oxide [extracellular space] ⇌ Nitrous oxide [periplasm] | several | - | - | -
Sodium transport via diffusion (extracellular to periplasm) | Sodium [extracellular space] ⇌ Sodium [periplasm] | several | - | WP_093920494.1 or WP_093920749.1 | -
Ammonia transport via diffusion (extracellular to periplasm) | Ammonium [extracellular space] ⇌ Ammonium [periplasm] | several | - | WP_093920494.1 or WP_093920749.1 (can also be spontaneous) | -
Nickel transport via diffusion (extracellular to periplasm) | Nickel [extracellular space] ⇌ Nickel [periplasm] | several | - | WP_093920494.1 or WP_093920749.1 | -
Nitrite transport via diffusion (extracellular to periplasm) | Nitrite [extracellular space] ⇌ Nitrite [periplasm] | several | - | WP_093920494.1 or WP_093920749.1 | -
Nitrate transport via diffusion (extracellular to periplasm) | Nitrate [extracellular space] ⇌ Nitrate [periplasm] | several | - | WP_093920494.1 or WP_093920749.1 | -
Nitric oxide transport via diffusion (extracellular to periplasm) | Nitric oxide [extracellular space] ⇌ Nitric oxide [periplasm] | several | - | - | -
Octanoate transport via diffusion (extracellular to periplasm) | Octanoate (n-C8:0) [extracellular space] ⇌ Octanoate (n-C8:0) [periplasm] | several | - | - | -
Phosphate transport via diffusion (extracellular to periplasm) | Phosphate [extracellular space] ⇌ Phosphate [periplasm] | several | - | WP_093920494.1 or WP_093920749.1 | -
Propionate transport via diffusion | Propionate (n-C3:0) [extracellular space] ⇌ Propionate (n-C3:0) [periplasm] | several | - | WP_093920494.1 or WP_093920749.1 | -
L-Prolinylglycine transport via diffusion (extracellular to periplasm) | L-Prolinylglycine [extracellular space] ⇌ L-Prolinylglycine [periplasm] | several | - | - | -
L-proline transport via diffusion (extracellular to periplasm) | L-Proline [extracellular space] ⇌ L-Proline [periplasm] | several | - | - | -
Pyruvate transport via diffusion (extracellular to periplasm) | Pyruvate [extracellular space] ⇌ Pyruvate [periplasm] | several | - | WP_093920494.1 or WP_093920749.1 | -
Raffinose transport transport via diffusion extracellular to periplasm | Raffinose [extracellular space] ⇌ Raffinose [periplasm] | several | - | WP_093919854.1 | -
L-rhamnose transport via diffusion (extracellular to periplasm) | L-Rhamnose [extracellular space] ⇌ L-Rhamnose [periplasm] | several | - | - | -
Sulfate transport via diffusion (extracellular to periplasm) | Sulfate [extracellular space] ⇌ Sulfate [periplasm] | several | - | WP_093920494.1 or WP_093920749.1 | -
D-tartrate transport via diffusion (extracellular to periplasm) | D-tartrate [extracellular space] ⇌ D-tartrate [periplasm] | several | - | - | -
L-valine transport via diffusion (extracellular to periplasm) | L-Valine [extracellular space] ⇌ L-Valine [periplasm] | several | - | WP_093920494.1 or WP_093920749.1 | -
D-xylose transport via diffusion (extracellular to periplasm) | D-Xylose [extracellular space] ⇌ D-Xylose [periplasm] | several | - | - | -
Zinc (Zn+2) transport via diffusion (extracellular to periplasm) | Zinc [extracellular space] ⇌ Zinc [periplasm] | several | - | WP_093920494.1 or WP_093920749.1 | -

Genes: WP_093920494.1, WP_093920749.1, WP_093919854.1, WP_093918347.1